Sulfoquinovose metabolism - Glycine max (soybean)
KEGG pathway gmx00566
Organism: Glycine max (soybean) (Eukaryotes > Plants > Eudicots > Pea family)
Genes are placed on KEGG's reference pathway by orthology. The organism may not use every step.

Sulfoquinovosyldiacylglycerol (SQDG) biosynthesis, glucose-1P => SQDG (module M01048, complete in this genome)
1. D-Glucose 1-phosphate => UDP-glucose. UTP + D-Glucose 1-phosphate <=> Diphosphate + UDP-glucose (R00289, EC 2.7.7.9). Catalysed by UTP---glucose-1-phosphate uridylyltransferase: 100788781, 100804343.
2. UDP-glucose => UDP-6-sulfoquinovose. UDP-glucose + Sulfite <=> UDP-6-sulfoquinovose + H2O (R05775, EC 3.13.1.1). Catalysed by UDP-sulfoquinovose synthase: 100805019, 100816616.
3. UDP-6-sulfoquinovose + 1,2-Diacyl-sn-glycerol => Sulfoquinovosyldiacylglycerol. UDP-6-sulfoquinovose + 1,2-Diacyl-sn-glycerol <=> Sulfoquinovosyldiacylglycerol + UDP (R06867). Catalysed by sulfoquinovosyltransferase: 100780899, 100803792, 100804237, 100807850.

Further reactions
* (2R)-3-Sulfolactate <=> 3-Sulfopyruvate. (2R)-3-Sulfolactate + NAD+ <=> 3-Sulfopyruvate + NADH + H+ (R07136, EC 1.1.1.37). Catalysed by malate dehydrogenase: 100783188, 100811402, 547963; malate dehydrogenase: 100170735, 100777296, 100783173, 100799793, 100814078, 100814425, 106797956, MDH-1 (606509), 732641.

Modules complete in this genome
* Sulfoquinovosyldiacylglycerol (SQDG) biosynthesis, glucose-1P => SQDG (M01048)
